A KEGG organism pathway
Organism: Desulfitobacterium elongatum NIT-TF6
Derived from the reference map by orthology, which does not show that the pathway is active here.
Only part of this genome's gene assignments is listed here.

[Reactions]
L-Methionine => S-Adenosyl-L-methionine. Orthophosphate + Diphosphate + S-Adenosyl-L-methionine <=> ATP + L-Methionine + H2O (R00177, EC 2.5.1.6). Catalysed by S-adenosylmethionine synthetase: metK (DESULF6_11650).
Tetrahydrofolate <=> 5,10-Methylenetetrahydrofolate. [Protein]-S8-aminomethyldihydrolipoyllysine + Tetrahydrofolate <=> Dihydrolipoylprotein + 5,10-Methylenetetrahydrofolate + Ammonia (R04125, EC 2.1.2.10). Catalysed by glycine cleavage system T protein (aminomethyltransferase): gcvT (DESULF6_10950).
5,10-Methylenetetrahydrofolate <=> Tetrahydrofolate. 5,10-Methylenetetrahydrofolate + dUMP + NADPH + H+ <=> Tetrahydrofolate + dTMP + NADP+ (R06613, EC 2.1.1.148). Catalysed by thymidylate synthase (FAD): thyX (DESULF6_42330).
5,10-Methenyltetrahydrofolate => Folinic acid. Folinic acid <=> 5,10-Methenyltetrahydrofolate + H2O (R02300, EC 2.1.2.10). Catalysed by glycine cleavage system T protein (aminomethyltransferase): gcvT.

Name of this pathway: One carbon pool by folate - Desulfitobacterium elongatum NIT-TF6
KEGG pathway delo00670
Class: Metabolism > Metabolism of cofactors and vitamins
